Methylglyoxal degradation in Aspergillus luchuensis

Class: Secondary metabolite metabolism. Proteins placed by automatic annotation (unreviewed entries).

Sub-pathway: (R)-lactate from methylglyoxal
Step 1 of 2: lactoylglutathione lyase (EC 4.4.1.5). Genes: GLO1 (AKAW2_80264S, A0A7R8A516)
  (R)-S-lactoylglutathione = methylglyoxal + glutathione [RHEA:19069]
Step 2 of 2: hydroxyacylglutathione hydrolase (EC 3.1.2.6). Genes: GLO2 (AKAW2_41253A, A0A7R7WZL2)
  an S-(2-hydroxyacyl)glutathione + H2O = a 2-hydroxy carboxylate + glutathione + H(+) [RHEA:21864]
